Organism: Lactococcus cremoris subsp. cremoris MG1363. Proteins placed by automatic annotation (unreviewed entries).

Sub-pathway: phosphatidylglycerol from CDP-diacylglycerol
Step 1 of 2: CDP-diacylglycerol--glycerol-3-phosphate 1-phosphatidyltransferase (EC 2.7.8.5). Genes: pgsA (llmg_2224, A2RNA3)
  a CDP-1,2-diacyl-sn-glycerol + sn-glycerol 3-phosphate = a 1,2-diacyl-sn-glycero-3-phospho-(1'-sn-glycero-3'-phosphate) + CMP + H(+) [RHEA:12593]

Pathway: phosphatidylglycerol biosynthesis (phospholipid metabolism) in Lactococcus cremoris subsp. cremoris MG1363.
